UMP biosynthesis via salvage pathway in Thermomonas carbonis

Class: Pyrimidine metabolism. Proteins placed by automatic annotation (unreviewed entries).

Sub-pathway: UMP from uracil
Step 1 of 1: uracil phosphoribosyltransferase (EC 2.4.2.9). Genes: upp (H9L16_00840, A0A7G9SQV4)
  UMP + diphosphate = 5-phospho-alpha-D-ribose 1-diphosphate + uracil [RHEA:13017]
